Protein biosynthesis > ribosome biogenesis > large ribosomal subunit (LSU) > LSU proteome > component RPL26
Schrenkiella parvula, MapMan bin assignment (PLAZA 5.0)

Identifier: 17.1.2.1.26
Parent bin: Protein biosynthesis > ribosome biogenesis > large ribosomal subunit (LSU) > LSU proteome

Genes assigned to this bin (2):
- Sp2g29140
- Sp5g12200
